# Pentose and glucuronate interconversions - Cobetia amphilecti
KEGG pathway camh00040
Organism: Cobetia amphilecti (Prokaryotes > Bacteria > other Gammaproteobacteria > Cobetia)
Projected from a reference pathway through KEGG orthologs, so not all of it need apply to this organism.
Class: Metabolism > Carbohydrate metabolism

## Reactions
UDP-glucose <=> UDP-glucuronate. UDP-glucose + H2O + 2 NAD+ <=> UDP-glucuronate + 2 NADH + 2 H+ (R00286, EC 1.1.1.22). Catalysed by UDPglucose 6-dehydrogenase: LCW13_08870, LCW13_10820, LCW13_11520, LCW13_12165.
D-Xylulose <=> D-Xylulose 5-phosphate. ATP + D-Xylulose <=> ADP + D-Xylulose 5-phosphate (R01639, EC 2.7.1.17). Catalysed by xylulokinase: xylB (LCW13_06140).
D-Glucose 1-phosphate => UDP-glucose. UTP + D-Glucose 1-phosphate <=> Diphosphate + UDP-glucose (R00289, EC 2.7.7.9). Catalysed by UTP--glucose-1-phosphate uridylyltransferase: galU (LCW13_08865).
D-Mannonate <=> 2-Dehydro-3-deoxy-D-gluconate. D-Mannonate <=> 2-Dehydro-3-deoxy-D-gluconate + H2O (R05606, EC 4.2.1.8). Catalysed by mannonate dehydratase: uxuA (LCW13_10430).
D-Xylose => D-Xylonolactone. D-Xylose + NAD+ <=> D-Xylonolactone + NADH + H+ (R01429, EC 1.1.1.175). Catalysed by D-xylose 1-dehydrogenase: LCW13_06915.
2,5-Dioxopentanoate => 2-Oxoglutarate. 2,5-Dioxopentanoate + NADP+ + H2O <=> 2-Oxoglutarate + NADPH + H+ (R00264, EC 1.2.1.26). Catalysed by 2,5-dioxopentanoate dehydrogenase: LCW13_10355, LCW13_11030.
2,5-Dioxopentanoate => 2-Oxoglutarate. 2,5-Dioxopentanoate + NAD+ + H2O <=> 2-Oxoglutarate + NADH + H+ (R11768, EC 1.2.1.-). Catalysed by alpha-ketoglutaric semialdehyde dehydrogenase: LCW13_11175.
D-Ribulose 5-phosphate <=> D-Xylulose 5-phosphate (R01529, EC 5.1.3.1). Catalysed by ribulose-phosphate 3-epimerase: rpe (LCW13_03170).
